Organism: Sideroxydans lithotrophicus ES-1, genome GCF_000025705.1 (Betaproteobacteria); 11 of 12 orthologous groups of one pathway present.

- ArgA, N-acetylglutamate synthase (COG1246; EC 2.3.1.1): SLIT_RS14710 (WP_013031069.1, 443 aa)
  L-glutamate + acetyl-CoA = N-acetyl-L-glutamate + CoA + H(+)
- ArgJ, Glutamate N-acetyltransferase (ornithine transacetylase) (COG1364; EC 2.3.1.1;EC 2.3.1.35): SLIT_RS13515 (WP_013030829.1, 405 aa)
  L-glutamate + acetyl-CoA = N-acetyl-L-glutamate + CoA + H(+); N(2)-acetyl-L-ornithine + L-glutamate = N-acetyl-L-glutamate + L-ornithine
- ArgB, N-acetylglutamate kinase (COG0548; EC 2.7.2.8): SLIT_RS03660 (WP_013028873.1, 294 aa), SLIT_RS14710 (WP_013031069.1, 443 aa)
  N-acetyl-L-glutamate + ATP = N-acetyl-L-glutamyl 5-phosphate + ADP
- ArgC, N-acetyl-gamma-glutamylphosphate reductase (COG0002; EC 1.2.1.38): SLIT_RS12280 (WP_013030578.1, 342 aa)
  N-acetyl-L-glutamate 5-semialdehyde + phosphate + NADP(+) = N-acetyl-L-glutamyl 5-phosphate + NADPH + H(+)
- ArgD, Acetylornithine aminotransferase (COG4992; EC 2.6.1.11;EC 2.6.1.17): SLIT_RS05115 (WP_013029160.1, 391 aa)
  N(2)-acetyl-L-ornithine + 2-oxoglutarate = N-acetyl-L-glutamate 5-semialdehyde + L-glutamate; N-succinyl-(2S,6S)-2,6-diaminopimelate + 2-oxoglutarate = (S)-2-succinylamino-6-oxoheptanedioate + L-glutamate
- ArgE, Acetylornithine deacetylase (COG0624; EC 3.5.1.16): SLIT_RS07150 (WP_013029574.1, 376 aa)
  N(2)-acetyl-L-ornithine + H2O = L-ornithine + acetate
- CarA, Carbamoylphosphate synthase small subunit (COG0505; EC 6.3.5.5): SLIT_RS05275 (WP_013029192.1, 374 aa)
  hydrogencarbonate + L-glutamine + 2 ATP + H2O = carbamoyl phosphate + L-glutamate + 2 ADP + phosphate + 2 H(+)
- CarB, Carbamoylphosphate synthase large subunit (COG0458; EC 6.3.5.5): SLIT_RS05280 (WP_013029193.1, 1072 aa)
  hydrogencarbonate + L-glutamine + 2 ATP + H2O = carbamoyl phosphate + L-glutamate + 2 ADP + phosphate + 2 H(+)
- ArgF, Ornithine carbamoyltransferase (COG0078; EC 2.1.3.3): SLIT_RS05110 (WP_013029159.1, 309 aa)
  carbamoyl phosphate + L-ornithine = L-citrulline + phosphate + H(+)
- ArgG, Argininosuccinate synthase (COG0137; EC 6.3.4.5): SLIT_RS05105 (WP_013029158.1, 408 aa)
  L-citrulline + L-aspartate + ATP = 2-(N(omega)-L-arginino)succinate + AMP + diphosphate + H(+)
- ArgH, Argininosuccinate lyase (COG0165; EC 4.3.2.1): SLIT_RS01265 (WP_013028399.1, 461 aa)
  2-(N(omega)-L-arginino)succinate = fumarate + L-arginine
Not found in this genome: ArgD (COG0160)

Pathway or system: Arginine biosynthesis.
